Organism: Nonomuraea rubra. Proteins placed by automatic annotation (unreviewed entries).

Sub-pathway: L-valine from pyruvate
Step 1 of 4: acetolactate synthase (EC 2.2.1.6). Genes: HD593_001288 (A0A7X0TWM3), HD593_001289 (A0A7X0TWS8)
  2 pyruvate + H(+) = (2S)-2-acetolactate + CO2 [RHEA:25249]
Step 2 of 4: ketol-acid reductoisomerase (NADP(+)) (EC 1.1.1.86); ketol-acid reductoisomerase [NAD(P)(+)] (EC 1.1.1.383). Genes: ilvC (HD593_001290, A0A7X0TWS5)
  (2R)-2,3-dihydroxy-3-methylbutanoate + NADP(+) = (2S)-2-acetolactate + NADPH + H(+) [RHEA:22068]
  (2R,3R)-2,3-dihydroxy-3-methylpentanoate + NADP(+) = (S)-2-ethyl-2-hydroxy-3-oxobutanoate + NADPH + H(+) [RHEA:13493]
Step 3 of 4: dihydroxy-acid dehydratase (EC 4.2.1.9). Genes: ilvD (HD593_001621, A0A7X0TWW6), ilvD (HD593_005925, A0A7X0U187)
  (2R)-2,3-dihydroxy-3-methylbutanoate = 3-methyl-2-oxobutanoate + H2O [RHEA:24809]
  (2R,3R)-2,3-dihydroxy-3-methylpentanoate = (S)-3-methyl-2-oxopentanoate + H2O [RHEA:27694]
Step 3 of 4: dihydroxy-acid dehydratase (EC 4.2.1.9). Genes: ilvD (HD593_002329, A0A7X0NQ81)
  (2R,3R)-2,3-dihydroxy-3-methylpentanoate = (S)-3-methyl-2-oxopentanoate + H2O [RHEA:27694]
  (2R)-2,3-dihydroxy-3-methylbutanoate = 3-methyl-2-oxobutanoate + H2O [RHEA:24809]
Step 4 of 4: branched-chain-amino-acid transaminase (EC 2.6.1.42). Genes: ilvE (HD593_002049, A0A7X0NPI7)
  L-isoleucine + 2-oxoglutarate = (S)-3-methyl-2-oxopentanoate + L-glutamate [RHEA:24801]
  L-valine + 2-oxoglutarate = 3-methyl-2-oxobutanoate + L-glutamate [RHEA:24813]
  L-leucine + 2-oxoglutarate = 4-methyl-2-oxopentanoate + L-glutamate [RHEA:18321]
Step 4 of 4: branched-chain-amino-acid transaminase (EC 2.6.1.42). Genes: ilvE (HD593_003585, A0A7X0TZ06)
  L-valine + 2-oxoglutarate = 3-methyl-2-oxobutanoate + L-glutamate [RHEA:24813]
  L-leucine + 2-oxoglutarate = 4-methyl-2-oxopentanoate + L-glutamate [RHEA:18321]
  L-isoleucine + 2-oxoglutarate = (S)-3-methyl-2-oxopentanoate + L-glutamate [RHEA:24801]
Step 4 of 4: branched-chain-amino-acid transaminase (EC 2.6.1.42). Genes: HD593_001320 (A0A7X0TWT3)
  L-valine + 2-oxoglutarate = 3-methyl-2-oxobutanoate + L-glutamate [RHEA:24813]
  L-isoleucine + 2-oxoglutarate = (S)-3-methyl-2-oxopentanoate + L-glutamate [RHEA:24801]
  L-leucine + 2-oxoglutarate = 4-methyl-2-oxopentanoate + L-glutamate [RHEA:18321]

Not placed at a step:
Other members. Genes: HD593_005484 (A0A7X0NW09)

Pathway: L-valine biosynthesis (amino-acid biosynthesis) in Nonomuraea rubra.
